Organism: Hesseltinella vesiculosa. Proteins placed by automatic annotation (unreviewed entries).

Sub-pathway: L-leucine from 3-methyl-2-oxobutanoate
Step 2 of 4: 3-isopropylmalate dehydratase (EC 4.2.1.33). Genes: DM01DRAFT_1366618 (A0A1X2GM67)
  (2R,3S)-3-isopropylmalate = (2S)-2-isopropylmalate [RHEA:32287]
Step 3 of 4: 3-isopropylmalate dehydrogenase (EC 1.1.1.85). Genes: DM01DRAFT_1329041 (A0A1X2G4F0)
  (2R,3S)-3-isopropylmalate + NAD(+) = 4-methyl-2-oxopentanoate + CO2 + NADH [RHEA:32271]

Pathway: L-leucine biosynthesis (amino-acid biosynthesis) in Hesseltinella vesiculosa.
